Fatty acid beta-oxidation in Venturia nashicola

Class: Lipid metabolism. Proteins placed by automatic annotation (unreviewed entries).

Member: enoyl-CoA hydratase 2 (EC 4.2.1.119); (3R)-hydroxyacyl-CoA dehydrogenase (EC 1.1.1.n12). Genes: E6O75_ATG03379 (A0A4Z1P4I6)
  a (3R)-3-hydroxyacyl-CoA = a (2E)-enoyl-CoA + H2O [RHEA:26526]
  a (3R)-3-hydroxyacyl-CoA + NAD(+) = a 3-oxoacyl-CoA + NADH + H(+) [RHEA:32711]
Other members. Genes: E6O75_ATG11464 (A0A4Z1NKH2)
